# Thiamine metabolism - Anguilla anguilla (European eel)
KEGG pathway aang00730
Organism: Anguilla anguilla (European eel) (Eukaryotes > Animals > Fishes > other Teleostei)
Projected from a reference pathway through KEGG orthologs, so not all of it need apply to this organism.
Class: Metabolism > Metabolism of cofactors and vitamins

Reactions
Thiamin monophosphate => Thiamine. Thiamin monophosphate + H2O <=> Thiamine + Orthophosphate (R02135, EC 3.1.3.1, 3.1.3.2). Catalysed by alkaline phosphatase: alpl (118207361), alp3 (118209986), alpi.1 (118224715), 118225178, alpi.2 (118229694); low molecular weight phosphotyrosine protein phosphatase: acp1 (118230413).
Thiamine => Thiamin diphosphate. ATP + Thiamine <=> AMP + Thiamin diphosphate (R00619, EC 2.7.6.2). Catalysed by thiamine pyrophosphokinase: tpk1 (118232884).
Thiamin diphosphate => Thiamin monophosphate. Thiamin diphosphate + H2O <=> Thiamin monophosphate + Orthophosphate (R00615, EC 3.6.1.15). Catalysed by nucleoside-triphosphatase: ntpcr (118217685).
Thiamin triphosphate => Thiamin diphosphate. Thiamin triphosphate + H2O <=> Thiamin diphosphate + Orthophosphate (R00618, EC 3.6.1.28). Catalysed by thiamine-triphosphatase: thtpa (118224936).
Thiamin diphosphate => Thiamin triphosphate. Thiamin diphosphate + ADP <=> Thiamin triphosphate + AMP (R11319, EC 2.7.4.3). Catalysed by adenylate kinase: ak5l (118206525), ak1 (118212088), ak7b (118225425), ak4 (118225687), 118226595, 118229044, ak5 (118230470), ak2 (118233420), ak8 (118237072).
[Enzyme]-cysteine + L-Cysteine => [Enzyme]-S-sulfanylcysteine. [Enzyme]-cysteine + L-Cysteine <=> [Enzyme]-S-sulfanylcysteine + L-Alanine (R07460, EC 2.8.1.7). Catalysed by cysteine desulfurase: nfs1 (118211447).
